Organism: Cannabis sativa
Source: PlantRegMap (part 4 of 4)
Method: promoter scan with the factor's binding motif, no further support

Genes with the motif in their promoter, continued:
PK21091.2, PK21092.1, PK21092.1_2, PK21092.1_3, PK21100.1, PK21103.1, PK21107.1_2, PK21114.1_2, PK21115.1_2, PK21118.1_3, PK21132.1, PK21132.1_2, PK21132.2, PK21132.2_2, PK21139.1_2, PK21144.1_2, PK21144.2, PK21150.1_3, PK21150.1_5, PK21151.1, PK21151.1_4, PK21157.1, PK21157.1_2, PK21161.1_2, PK21161.1_3,
PK21166.1_2, PK21174.1, PK21176.1_2, PK21177.1, PK21177.1_2, PK21177.2, PK21177.2_2, PK21180.1, PK21180.1_2, PK21186.1, PK21191.1_2, PK21191.1_3, PK21195.1, PK21197.1_2, PK21201.1, PK21201.1_2, PK21201.1_3, PK21204.1, PK21205.1, PK21206.1, PK21209.1, PK21218.1, PK21222.1, PK21227.1_3, PK21232.1_2,
PK21235.1, PK21235.1_2, PK21238.1, PK21242.1, PK21243.1, PK21243.1_3, PK21253.1, PK21255.1, PK21257.1_3, PK21259.1, PK21259.1_2, PK21259.2, PK21259.2_2, PK21261.1_2, PK21270.1, PK21274.1_2, PK21277.1, PK21278.1, PK21282.1, PK21290.1_2, PK21290.1_3, PK21292.1_3, PK21292.1_4, PK21292.1_5, PK21293.1,
PK21296.1, PK21296.1_2, PK21296.2, PK21296.2_4, PK21300.1_2, PK21309.1, PK21329.1, PK21339.1, PK21345.1_2, PK21355.1, PK21364.1, PK21364.1_2, PK21365.2, PK21373.1, PK21373.1_3, PK21377.1_5, PK21378.1_3, PK21381.1_4, PK21381.1_6, PK21395.1, PK21396.1, PK21420.1_2, PK21420.1_3, PK21420.2_3, PK21425.1,
PK21427.1, PK21427.1_2, PK21429.1, PK21445.1, PK21452.1, PK21456.1, PK21456.2, PK21457.2, PK21459.1, PK21459.1_2, PK21461.1, PK21466.1, PK21474.1, PK21481.1, PK21490.1, PK21493.1_2, PK21494.1, PK21506.1, PK21506.1_2, PK21510.1_3, PK21522.1, PK21522.1_2, PK21525.1, PK21525.1_2, PK21528.1,
PK21531.1_2, PK21531.2_2, PK21532.1_2, PK21536.1, PK21542.1_2, PK21544.1, PK21546.1_2, PK21546.1_4, PK21546.1_5, PK21547.1, PK21547.1_2, PK21552.1, PK21558.1_3, PK21566.2_2, PK21566.2_3, PK21570.1, PK21570.1_2, PK21570.2, PK21570.3_2, PK21574.1, PK21587.1, PK21590.1, PK21590.1_2, PK21591.1, PK21591.1_4,
PK21593.1_2, PK21593.1_3, PK21594.1, PK21594.2, PK21598.2, PK21602.1, PK21607.1, PK21608.1, PK21609.1, PK21609.1_4, PK21628.1, PK21630.1, PK21630.1_2, PK21644.1, PK21657.2_2, PK21657.2_4, PK21657.3, PK21658.1, PK21662.1, PK21673.1_3, PK21674.1_5, PK21685.1_2, PK21685.1_3, PK21687.3_3, PK21695.1,
PK21698.1_5, PK21698.1_6, PK21701.1_2, PK21701.1_3, PK21707.1, PK21709.1, PK21709.1_2, PK21710.1, PK21713.1_2, PK21714.1, PK21719.1, PK21719.1_2, PK21720.1, PK21722.1, PK21724.1_3, PK21724.1_5, PK21724.1_6, PK21729.1, PK21733.1, PK21734.1, PK21738.1, PK21739.1_2, PK21743.1_2, PK21769.1, PK21770.1_2,
PK21773.1, PK21773.1_2, PK21775.1, PK21775.1_2, PK21781.1_3, PK21781.1_4, PK21783.1, PK21783.1_2, PK21788.1_5, PK21789.1, PK21800.1, PK21800.1_2, PK21803.1_3, PK21808.1, PK21808.1_3, PK21817.1, PK21819.1, PK21819.1_2, PK21824.1, PK21824.1_2, PK21830.1_2, PK21835.1_2, PK21836.1, PK21841.1, PK21841.1_2,
PK21846.1, PK21846.1_3, PK21853.1_2, PK21853.1_3, PK21853.1_4, PK21857.1, PK21865.1_3, PK21866.1, PK21866.1_2, PK21868.1, PK21870.1, PK21873.1_2, PK21873.1_4, PK21874.1, PK21878.1, PK21878.1_2, PK21879.1, PK21884.1_4, PK21885.1, PK21885.1_2, PK21885.1_3, PK21886.1_3, PK21886.1_4, PK21886.2, PK21886.2_2,
PK21887.1, PK21906.1, PK21908.1, PK21915.1, PK21915.2, PK21915.2_2, PK21918.1, PK21920.1_2, PK21925.1, PK21927.1, PK21927.1_2, PK21932.1, PK21934.1, PK21934.1_2, PK21942.1, PK21956.1, PK21958.1, PK21963.1, PK21963.2, PK21984.1, PK21985.1, PK21986.1, PK21996.1, PK22003.1_5, PK22006.1,
PK22009.1_11, PK22009.1_4, PK22014.1, PK22019.1_3, PK22026.1, PK22026.1_2, PK22028.1, PK22028.1_2, PK22034.1, PK22036.1_2, PK22037.1, PK22042.1, PK22056.1_5, PK22056.1_6, PK22063.1_2, PK22068.1_2, PK22070.1, PK22071.1, PK22073.1, PK22074.1_2, PK22082.1, PK22088.1_22, PK22088.2_22, PK22089.1, PK22091.1,
PK22107.1, PK22109.1_6, PK22109.1_7, PK22111.1, PK22111.1_2, PK22112.1_2, PK22137.1_2, PK22144.1, PK22144.1_2, PK22147.1, PK22153.1, PK22158.1, PK22158.1_2, PK22162.1, PK22167.1, PK22168.1, PK22176.1, PK22179.1, PK22179.2, PK22180.1, PK22185.1_3, PK22185.1_4, PK22187.1, PK22187.1_2, PK22192.1_2,
PK22199.1_2, PK22202.1, PK22203.1, PK22206.1_2, PK22206.1_3, PK22208.1_2, PK22215.1, PK22227.1, PK22228.1, PK22228.1_2, PK22228.1_3, PK22236.1, PK22243.1_2, PK22244.1_6, PK22248.2, PK22249.1, PK22251.1, PK22255.2, PK22256.1, PK22256.1_2, PK22265.1, PK22265.1_2, PK22267.1, PK22275.1, PK22277.1_2,
PK22278.1_2, PK22279.1, PK22291.1, PK22291.1_2, PK22295.1, PK22297.1, PK22297.1_2, PK22303.1, PK22305.1_3, PK22305.1_4, PK22306.1, PK22306.1_3, PK22311.1, PK22317.1, PK22325.1, PK22325.1_2, PK22327.1, PK22327.1_4, PK22334.1_3, PK22334.2, PK22336.1, PK22337.1, PK22342.1, PK22352.1, PK22354.1,
PK22356.1, PK22362.1, PK22365.1, PK22368.1, PK22368.1_2, PK22372.1, PK22376.1_2, PK22376.1_3, PK22380.1, PK22389.1_5, PK22389.2_2, PK22400.1_2, PK22401.1, PK22401.1_2, PK22403.1_2, PK22418.1_2, PK22430.1_2, PK22430.1_3, PK22430.1_4, PK22430.1_5, PK22431.1_3, PK22432.1, PK22433.1, PK22433.1_2, PK22434.2_3,
PK22459.1, PK22464.1, PK22468.1_3, PK22475.2, PK22498.1, PK22508.1_2, PK22508.1_5, PK22514.1, PK22522.1, PK22524.1_2, PK22529.1, PK22529.2, PK22536.1_2, PK22551.1, PK22556.1, PK22558.1_2, PK22560.1, PK22563.1, PK22566.1_2, PK22568.1, PK22571.1, PK22596.1_2, PK22601.1, PK22602.1, PK22617.1_2,
PK22619.1, PK22619.1_2, PK22621.1, PK22624.1, PK22625.1, PK22627.1, PK22634.1_2, PK22634.1_3, PK22643.1, PK22647.1, PK22650.1_3, PK22653.1, PK22654.1, PK22667.1, PK22670.1, PK22673.1_3, PK22689.1, PK22692.1, PK22692.1_2, PK22701.1, PK22710.1, PK22710.1_2, PK22711.1, PK22714.1_2, PK22716.1,
PK22718.1_2, PK22720.1_3, PK22729.2, PK22732.1, PK22733.1, PK22734.1, PK22735.1, PK22744.1, PK22744.1_2, PK22754.1_2, PK22761.1_2, PK22762.1, PK22762.1_2, PK22769.1, PK22769.1_2, PK22769.1_3, PK22772.1_3, PK22782.1_2, PK22782.1_3, PK22782.2, PK22784.1, PK22784.1_2, PK22795.1_2, PK22802.1, PK22802.1_2,
PK22808.1, PK22813.1, PK22814.1, PK22831.1, PK22837.1, PK22839.1, PK22839.1_2, PK22839.1_3, PK22840.1, PK22847.1, PK22848.1_5, PK22850.1_2, PK22850.1_3, PK22854.1_2, PK22856.1_2, PK22864.1_2, PK22864.1_3, PK22871.1, PK22871.1_2, PK22872.1, PK22873.1, PK22877.1_2, PK22877.1_3, PK22881.1, PK22887.1_4,
PK22891.1, PK22897.1_2, PK22897.1_3, PK22904.1, PK22904.1_2, PK22912.1_3, PK22913.3, PK22923.1, PK22923.1_2, PK22925.1_2, PK22925.1_3, PK22930.1_2, PK22933.1, PK22933.1_2, PK22937.1, PK22937.1_2, PK22945.1, PK22960.1_12, PK22960.1_18, PK22960.1_22, PK22960.1_24, PK22960.1_28, PK22961.1, PK22968.1, PK22970.1_3,
PK22981.1, PK22983.1, PK22983.1_2, PK22984.1, PK22986.1, PK22986.1_2, PK22986.1_3, PK22986.1_4, PK22986.1_5, PK22986.1_6, PK22986.1_7, PK22991.1, PK22994.1, PK23002.1, PK23005.1_2, PK23007.1, PK23011.1_4, PK23018.1_2, PK23023.1, PK23042.1, PK23046.1_2, PK23063.1_3, PK23064.1_3, PK23064.2_2, PK23081.1,
PK23081.2, PK23084.1, PK23086.1, PK23096.1, PK23097.1_2, PK23102.1, PK23104.1, PK23105.1_2, PK23105.1_3, PK23110.1_2, PK23110.1_3, PK23112.1_2, PK23113.1_3, PK23114.1, PK23117.1, PK23122.1, PK23122.1_2, PK23132.1, PK23132.1_2, PK23136.1_3, PK23143.1, PK23143.1_4, PK23144.1, PK23150.1, PK23157.1,
PK23157.1_2, PK23163.1, PK23167.1, PK23173.1, PK23178.1_2, PK23178.1_3, PK23179.1_3, PK23190.1, PK23190.1_2, PK23191.1_2, PK23195.2_2, PK23199.1, PK23199.1_2, PK23202.1, PK23203.1, PK23205.1, PK23207.1_2, PK23208.1, PK23208.1_3, PK23211.1, PK23214.1, PK23220.1, PK23225.1_4, PK23231.1, PK23236.1_2,
PK23241.1_3, PK23243.1, PK23246.1, PK23253.1, PK23253.1_2, PK23266.1, PK23270.1, PK23276.1, PK23278.1, PK23280.1, PK23297.1, PK23299.1_22, PK23299.1_33, PK23299.1_41, PK23300.1_4, PK23301.1, PK23303.1, PK23306.1_2, PK23313.1_5, PK23339.1, PK23339.1_2, PK23342.1, PK23346.1_2, PK23346.1_3, PK23346.1_4,
PK23356.1, PK23361.1, PK23369.1, PK23383.2_2, PK23389.1_2, PK23392.2, PK23411.1, PK23416.2, PK23418.1, PK23418.1_4, PK23419.1_5, PK23419.2_3, PK23426.1, PK23428.1, PK23428.1_2, PK23428.1_3, PK23430.1_2, PK23431.1, PK23431.1_2, PK23444.1, PK23444.1_2, PK23445.1, PK23451.1_2, PK23459.1_2, PK23464.2,
PK23466.1, PK23466.1_2, PK23485.1, PK23496.1, PK23496.1_4, PK23501.1_2, PK23503.1, PK23505.1_3, PK23506.1_2, PK23508.1, PK23514.1, PK23516.1, PK23517.1, PK23519.1_2, PK23520.1, PK23520.1_2, PK23523.1, PK23524.3, PK23536.1, PK23537.1, PK23550.1_2, PK23554.1_2, PK23554.1_3, PK23555.1_2, PK23555.1_3,
PK23555.1_4, PK23558.1, PK23565.2, PK23565.2_2, PK23571.1_2, PK23571.1_3, PK23571.1_4, PK23580.1, PK23583.1, PK23591.1, PK23595.1_4, PK23599.1_3, PK23599.1_4, PK23602.1_2, PK23605.1, PK23608.1_4, PK23609.1, PK23613.1, PK23615.1, PK23616.1, PK23620.1, PK23620.1_2, PK23622.1, PK23628.1, PK23628.1_2,
PK23631.1, PK23641.1, PK23644.2, PK23644.2_2, PK23656.1, PK23657.1, PK23661.1, PK23663.1_3, PK23665.1, PK23668.1, PK23669.1, PK23669.1_2, PK23677.1, PK23680.1, PK23693.1, PK23704.1, PK23711.1, PK23713.1_2, PK23717.1, PK23722.1_2, PK23722.1_3, PK23722.1_4, PK23747.1, PK23748.1, PK23748.1_2,
PK23754.1, PK23763.1_2, PK23771.1_2, PK23781.1, PK23781.1_2, PK23785.1, PK23792.1_3, PK23800.1, PK23800.1_2, PK23800.1_3, PK23802.1_5, PK23804.1_4, PK23813.1, PK23814.1, PK23820.1, PK23820.1_2, PK23821.1_3, PK23832.1, PK23838.1, PK23842.1, PK23844.1, PK23844.1_2, PK23845.1_2, PK23845.1_3, PK23853.1_2,
PK23853.1_3, PK23854.1_2, PK23863.1, PK23863.1_2, PK23864.1_2, PK23864.1_4, PK23868.1, PK23869.1, PK23881.1_3, PK23883.1, PK23899.1, PK23899.2, PK23902.1_2, PK23902.2_3, PK23905.1, PK23907.1, PK23907.1_2, PK23909.1, PK23919.1, PK23920.1, PK23923.1, PK23947.2_4, PK23947.3, PK23954.1, PK23954.1_2,
PK23962.1_2, PK23962.1_3, PK23962.3_2, PK23963.12, PK23963.2, PK23963.8, PK23970.1, PK23975.1, PK23975.2, PK23976.1_2, PK23976.1_3, PK23983.1_2, PK23985.1, PK23985.1_2, PK23987.1_3, PK23994.1, PK23994.1_2, PK23995.2, PK23995.2_2, PK24012.1, PK24012.1_2, PK24019.1_2, PK24021.1_2, PK24022.1, PK24022.1_2,
PK24022.1_3, PK24029.1, PK24030.1, PK24030.1_2, PK24037.1, PK24040.1, PK24042.1, PK24042.2, PK24047.1_4, PK24051.3, PK24053.1, PK24054.1_2, PK24056.1, PK24060.1_2, PK24063.1, PK24064.1, PK24068.4, PK24069.1, PK24069.1_2, PK24078.1, PK24096.1, PK24101.1_2, PK24107.1, PK24107.1_2, PK24107.1_3,
PK24107.2, PK24107.2_2, PK24112.1_3, PK24117.2, PK24120.1, PK24122.1_2, PK24128.1, PK24128.1_2, PK24134.3_2, PK24144.1_4, PK24159.1, PK24159.2, PK24160.1_3, PK24169.1, PK24174.1_2, PK24180.1_2, PK24184.1, PK24185.1_3, PK24186.1_3, PK24197.1, PK24197.1_2, PK24197.1_3, PK24197.2, PK24207.1, PK24207.1_2,
PK24210.1_4, PK24223.1_3, PK24225.1_3, PK24229.1, PK24245.1, PK24248.1, PK24248.1_3, PK24253.1_2, PK24260.1, PK24261.1, PK24262.1, PK24262.1_2, PK24266.1, PK24276.1, PK24278.1, PK24283.2_4, PK24284.1_2, PK24286.1_4, PK24291.1_2, PK24297.1_3, PK24300.1, PK24311.1, PK24313.1, PK24316.1, PK24317.1,
PK24321.1, PK24321.1_3, PK24323.1_4, PK24325.1, PK24330.1, PK24347.1, PK24350.2, PK24351.1_2, PK24351.1_4, PK24354.1, PK24361.1, PK24361.1_2, PK24362.1, PK24362.1_2, PK24365.1, PK24365.1_2, PK24368.3, PK24371.1, PK24376.1_4, PK24386.2_2, PK24391.1, PK24391.1_2, PK24391.1_3, PK24392.1, PK24393.1_2,
PK24395.1, PK24404.1_2, PK24415.1, PK24423.1_2, PK24424.1, PK24424.1_2, PK24425.1, PK24429.1_3, PK24430.1, PK24438.1, PK24471.1, PK24471.1_2, PK24476.1, PK24478.1_2, PK24482.1_2, PK24484.1, PK24484.1_2, PK24487.1_2, PK24488.1, PK24488.1_2, PK24490.1, PK24491.1, PK24495.1_2, PK24495.2, PK24499.1,
PK24502.1, PK24502.1_2, PK24505.1, PK24506.1, PK24507.1, PK24508.1_2, PK24508.1_3, PK24510.1, PK24510.1_3, PK24510.1_4, PK24513.1, PK24513.1_3, PK24514.1, PK24514.1_2, PK24514.1_3, PK24525.1_2, PK24526.1, PK24531.1, PK24532.1, PK24533.1, PK24542.1, PK24547.1_3, PK24547.1_5, PK24547.1_6, PK24548.1,
PK24550.1_2, PK24550.1_3, PK24555.1, PK24558.1, PK24558.1_2, PK24560.1, PK24561.1_3, PK24563.1, PK24564.1, PK24569.1, PK24574.1, PK24590.1, PK24595.1_3, PK24595.1_5, PK24597.1_2, PK24599.1, PK24599.2, PK24601.1, PK24628.1_2, PK24634.1, PK24637.2_3, PK24641.1, PK24648.1, PK24648.1_2, PK24653.1,
PK24656.1, PK24658.1, PK24659.1, PK24660.1, PK24660.1_2, PK24663.1, PK24663.1_2, PK24663.2, PK24663.2_2, PK24665.1, PK24671.1, PK24671.1_2, PK24674.1, PK24674.1_2, PK24674.1_5, PK24682.1, PK24683.1_4, PK24688.1, PK24691.1, PK24694.1, PK24696.1, PK24698.1_2, PK24698.1_3, PK24703.1_4, PK24703.1_5,
PK24714.1, PK24716.1, PK24716.1_3, PK24718.1, PK24719.1_2, PK24722.1, PK24723.1, PK24723.1_2, PK24726.1, PK24726.1_2, PK24726.2, PK24732.1, PK24732.1_2, PK24734.1_2, PK24734.1_3, PK24734.1_4, PK24736.1, PK24740.1_2, PK24746.1_3, PK24746.1_4, PK24754.1, PK24768.1_3, PK24768.1_4, PK24768.2, PK24772.1,
PK24774.1, PK24784.1, PK24791.1, PK24792.1, PK24793.1, PK24793.1_2, PK24793.2, PK24803.1_3, PK24804.1, PK24807.1, PK24807.1_2, PK24808.1_3, PK24819.1, PK24820.1_3, PK24827.1_2, PK24830.1, PK24833.1, PK24833.1_2, PK24840.1_4, PK24844.1, PK24844.1_2, PK24855.1, PK24861.2, PK24887.1_5, PK24888.1,
PK24888.1_2, PK24888.1_3, PK24888.1_4, PK24890.1, PK24891.1, PK24895.1, PK24896.1, PK24896.1_3, PK24902.1, PK24902.1_2, PK24910.1, PK24910.1_2, PK24914.1, PK24916.1, PK24916.1_2, PK24921.2, PK24924.1_2, PK24924.1_3, PK24933.1, PK24933.1_2, PK24935.1, PK24936.4, PK24938.1, PK24940.1, PK24941.1,
PK24946.1_2, PK24950.1, PK24954.1, PK24961.1_4, PK24965.1, PK24966.1, PK24966.1_4, PK24967.1, PK24974.1_2, PK24975.1, PK24977.1_4, PK24977.1_5, PK24977.2, PK24978.1, PK24979.1_2, PK24979.1_3, PK24979.1_4, PK24980.1, PK24983.1, PK24986.1, PK24986.1_2, PK24989.1, PK24997.1, PK24999.1, PK25003.1,
PK25009.1, PK25021.1, PK25023.1, PK25028.1, PK25034.1_2, PK25042.1, PK25042.1_2, PK25049.1, PK25049.1_2, PK25051.1, PK25051.1_2, PK25055.1_2, PK25058.2, PK25065.2, PK25065.2_2, PK25071.1, PK25075.3, PK25087.1, PK25088.1, PK25112.1_2, PK25112.1_3, PK25118.1, PK25127.1, PK25127.1_2, PK25130.1,
PK25130.2, PK25135.1, PK25136.1, PK25147.1, PK25155.1_6, PK25161.1_2, PK25169.1, PK25169.1_2, PK25169.1_3, PK25171.1_2, PK25171.1_5, PK25182.1_2, PK25182.1_3, PK25184.2, PK25190.1, PK25190.1_2, PK25200.1_2, PK25200.1_3, PK25211.1, PK25215.1, PK25218.1, PK25218.1_2, PK25224.1, PK25238.1, PK25245.1,
PK25251.1, PK25252.1, PK25257.1_2, PK25275.1, PK25275.2, PK25281.1_3, PK25283.1, PK25289.1_2, PK25289.1_3, PK25292.1_2, PK25293.1_100, PK25293.1_135, PK25293.1_15, PK25293.1_25, PK25293.1_71, PK25293.1_94, PK25294.1, PK25296.1, PK25296.1_2, PK25296.2, PK25296.2_2, PK25301.1, PK25301.1_2, PK25303.1_15, PK25311.1_2,
PK25311.1_7, PK25320.1, PK25323.1, PK25336.1, PK25340.1, PK25340.1_2, PK25340.1_3, PK25350.1_2, PK25358.1, PK25358.1_2, PK25363.1_8, PK25365.1, PK25365.1_2, PK25379.1, PK25379.1_2, PK25380.1_2, PK25381.1, PK25381.1_2, PK25381.1_3, PK25381.2, PK25381.2_2, PK25382.1, PK25382.1_2, PK25386.1, PK25386.1_2,
PK25392.1, PK25394.1_2, PK25394.1_6, PK25400.1, PK25409.1, PK25426.1, PK25454.1, PK25460.1, PK25461.1, PK25468.1, PK25469.1, PK25473.1, PK25475.1, PK25494.1, PK25494.1_2, PK25494.1_3, PK25499.1, PK25500.1, PK25504.1, PK25507.1, PK25511.1_2, PK25512.1, PK25512.1_2, PK25518.2, PK25523.1,
PK25528.1_2, PK25538.1, PK25546.1, PK25546.1_2, PK25547.1, PK25547.1_2, PK25556.1_2, PK25565.1_4, PK25570.1, PK25571.1_2, PK25583.1, PK25584.1, PK25584.1_3, PK25592.1, PK25593.1_4, PK25596.1, PK25606.1, PK25612.1, PK25618.1, PK25618.1_2, PK25625.1_2, PK25638.1, PK25645.1, PK25647.1_2, PK25653.1,
PK25653.1_2, PK25661.1, PK25668.1_2, PK25670.1_3, PK25673.1_2, PK25673.1_3, PK25673.2_2, PK25674.1_2, PK25678.1, PK25679.1, PK25681.1, PK25691.1_3, PK25698.1_3, PK25702.1, PK25713.1, PK25715.1, PK25715.1_2, PK25717.1_2, PK25720.1_3, PK25738.1, PK25738.1_2, PK25740.1_2, PK25746.1, PK25753.1, PK25753.1_2,
PK25759.1, PK25759.1_2, PK25763.1, PK25763.1_2, PK25775.1, PK25779.1, PK25798.1, PK25804.1_2, PK25804.2, PK25808.1_2, PK25815.1, PK25823.1_5, PK25826.1_2, PK25834.1_10, PK25834.1_39, PK25834.1_86, PK25837.1, PK25837.1_2, PK25840.1_2, PK25843.1, PK25843.1_2, PK25853.1, PK25862.1, PK25864.1, PK25865.1,
PK25868.1, PK25872.1, PK25872.1_2, PK25874.1, PK25875.1, PK25876.1, PK25876.1_2, PK25885.1_2, PK25885.1_3, PK25889.1, PK25894.1, PK25900.1, PK25901.1, PK25901.1_2, PK25912.1_2, PK25920.1, PK25931.1, PK25938.1_2, PK25938.1_3, PK25938.1_4, PK25946.1, PK25949.1, PK25953.1, PK25953.1_3, PK25961.1,
PK25964.1, PK25970.1, PK25974.1, PK25979.1, PK25985.1, PK25995.1_3, PK26005.1_4, PK26015.1_2, PK26026.1, PK26031.1, PK26032.1, PK26037.1_4, PK26040.1, PK26043.1, PK26057.1, PK26065.1, PK26070.1, PK26070.1_2, PK26074.1, PK26075.1, PK26077.1_2, PK26079.1, PK26079.1_2, PK26082.1, PK26082.1_2,
PK26083.1, PK26090.1, PK26090.1_2, PK26095.1, PK26112.1, PK26112.1_2, PK26114.1_2, PK26122.1_4, PK26122.1_5, PK26125.1_3, PK26132.1, PK26135.1, PK26135.1_2, PK26145.1_2, PK26145.1_3, PK26152.1, PK26158.1, PK26159.1, PK26178.1, PK26188.1, PK26191.1_3, PK26193.1, PK26198.1, PK26198.1_2, PK26206.2,
PK26214.1, PK26214.1_2, PK26220.1, PK26221.1, PK26224.1, PK26226.1_2, PK26229.1, PK26233.1, PK26233.1_2, PK26237.1, PK26239.1, PK26257.1_2, PK26259.1, PK26271.1, PK26271.1_2, PK26284.1, PK26288.1_4, PK26293.1, PK26297.1, PK26303.1, PK26305.1, PK26315.1, PK26323.1, PK26326.1, PK26331.1,
PK26334.1_4, PK26334.2_2, PK26334.2_3, PK26339.1, PK26342.1, PK26343.1, PK26343.1_2, PK26344.1, PK26359.1_2, PK26359.1_3, PK26360.1, PK26360.1_2, PK26361.1, PK26362.2_2, PK26364.1, PK26364.1_4, PK26371.1_2, PK26373.1_3, PK26381.1, PK26383.1, PK26387.1, PK26390.1, PK26390.1_3, PK26391.1, PK26392.1_4,
PK26394.1, PK26399.1, PK26404.1_2, PK26408.1, PK26408.1_3, PK26419.1_2, PK26419.1_5, PK26419.1_6, PK26419.1_7, PK26421.1_2, PK26449.1_2, PK26451.1, PK26455.1, PK26455.1_2, PK26457.1, PK26460.1, PK26461.1, PK26462.1, PK26463.1, PK26466.1, PK26471.1_2, PK26472.1, PK26476.1, PK26479.1, PK26490.1_2,
PK26493.1_3, PK26494.1_3, PK26495.1, PK26502.1_2, PK26503.1, PK26511.1_2, PK26522.1_3, PK26523.1_2, PK26531.1, PK26533.1, PK26533.1_2, PK26537.1, PK26541.1, PK26543.1, PK26543.1_3, PK26544.1, PK26553.1, PK26554.1_4, PK26555.1_3, PK26559.1, PK26565.1_2, PK26570.1, PK26581.1, PK26581.1_2, PK26586.1,
PK26602.1, PK26602.1_10, PK26602.1_11, PK26602.1_12, PK26602.1_13, PK26602.1_14, PK26602.1_15, PK26602.1_16, PK26602.1_17, PK26602.1_18, PK26602.1_19, PK26602.1_2, PK26602.1_20, PK26602.1_21, PK26602.1_23, PK26602.1_25, PK26602.1_26, PK26602.1_27, PK26602.1_28, PK26602.1_29, PK26602.1_3, PK26602.1_4, PK26602.1_5, PK26602.1_6, PK26602.1_7,
PK26602.1_8, PK26602.1_9, PK26605.1, PK26606.1_2, PK26608.1, PK26609.1, PK26616.1, PK26617.1, PK26617.1_2, PK26617.1_3, PK26618.1_2, PK26618.1_4, PK26619.1, PK26622.1, PK26625.1, PK26628.1, PK26631.1, PK26633.1, PK26637.1, PK26637.1_3, PK26645.1, PK26652.1_2, PK26655.1, PK26656.1, PK26656.1_2,
PK26658.1, PK26667.1, PK26668.1, PK26681.1, PK26681.1_2, PK26688.1, PK26688.1_2, PK26692.1, PK26699.1, PK26702.1, PK26702.1_2, PK26715.1_3, PK26729.1_3, PK26747.1, PK26762.1, PK26766.1, PK26769.1, PK26794.1_2, PK26797.1, PK26801.1, PK26805.1_4, PK26807.1, PK26812.1, PK26812.1_2, PK26814.1,
PK26815.1, PK26817.1, PK26820.1, PK26829.1, PK26829.2, PK26830.1, PK26834.1, PK26835.1_3, PK26837.1, PK26841.1_2, PK26841.1_3, PK26846.1, PK26853.1_2, PK26862.1, PK26871.1_2, PK26872.1_2, PK26872.1_3, PK26873.1_5, PK26879.1, PK26879.1_2, PK26884.1, PK26885.1_3, PK26885.2_3, PK26898.1, PK26902.1,
PK26903.1_2, PK26909.1, PK26911.1, PK26911.1_2, PK26916.1, PK26920.1, PK26933.1, PK26933.1_2, PK26956.1_2, PK26961.1_2, PK26969.1, PK26979.1_2, PK26980.1_3, PK26983.1_3, PK26984.1, PK26989.1, PK26993.1, PK26996.1, PK26996.1_3, PK26997.1, PK27001.1_2, PK27010.1_2, PK27020.1, PK27025.1_2, PK27031.1_3,
PK27033.1_3, PK27033.1_4, PK27034.1, PK27038.1_3, PK27048.1_2, PK27048.1_3, PK27048.1_4, PK27052.1, PK27057.1_2, PK27058.1, PK27063.1_3, PK27070.1_112, PK27070.1_115, PK27070.1_124, PK27070.1_134, PK27070.1_189, PK27070.1_25, PK27070.1_263, PK27070.1_271, PK27070.1_285, PK27070.1_293, PK27070.1_306, PK27070.1_314, PK27070.1_327, PK27070.1_339,
PK27070.1_340, PK27070.1_341, PK27070.1_349, PK27070.1_357, PK27070.1_36, PK27070.1_364, PK27070.1_368, PK27070.1_423, PK27070.1_43, PK27070.1_452, PK27070.1_453, PK27070.1_454, PK27070.1_457, PK27070.1_481, PK27070.1_499, PK27070.1_502, PK27070.1_510, PK27070.1_526, PK27070.1_555, PK27070.1_565, PK27070.1_59, PK27070.1_616, PK27070.1_62, PK27070.1_632, PK27070.1_633,
PK27070.1_636, PK27070.1_646, PK27070.1_69, PK27070.1_72, PK27070.1_91, PK27070.1_96, PK27073.1, PK27073.1_2, PK27077.1_3, PK27080.1, PK27081.1_2, PK27081.1_3, PK27094.1, PK27099.1_3, PK27100.1_2, PK27101.1, PK27104.1, PK27106.1_15, PK27106.1_16, PK27106.1_7, PK27108.1_3, PK27111.1, PK27125.1, PK27128.1, PK27132.1,
PK27135.1_2, PK27139.1_6, PK27141.1, PK27141.1_4, PK27145.1, PK27146.1, PK27149.1, PK27152.1, PK27153.1, PK27157.1_3, PK27164.1, PK27171.1, PK27180.1_2, PK27186.1, PK27204.1_2, PK27218.1_3, PK27219.1, PK27225.1_2, PK27226.1, PK27226.1_2, PK27228.1, PK27232.1_3, PK27235.1, PK27235.1_2, PK27237.1,
PK27237.1_3, PK27239.1_2, PK27241.1_3, PK27257.1, PK27258.1, PK27262.1, PK27263.1, PK27263.1_3, PK27279.1_2, PK27280.1, PK27280.1_2, PK27286.1, PK27286.1_2, PK27306.1, PK27314.1, PK27317.1, PK27321.1, PK27322.1, PK27327.1, PK27327.1_2, PK27340.1, PK27346.1_2, PK27346.1_3, PK27349.1_3, PK27350.1,
PK27353.1, PK27353.1_2, PK27353.2, PK27353.2_2, PK27355.1, PK27355.1_2, PK27357.1, PK27357.1_2, PK27365.1_2, PK27368.1_3, PK27371.1, PK27372.1_2, PK27375.1, PK27380.1, PK27383.1_2, PK27387.1, PK27390.1, PK27394.1, PK27398.1_2, PK27399.1, PK27399.1_2, PK27408.1, PK27416.1, PK27421.1, PK27424.1_2,
PK27428.1, PK27432.1, PK27448.1, PK27450.1_2, PK27450.1_3, PK27450.2, PK27454.1_2, PK27456.1, PK27459.2, PK27462.1, PK27464.1, PK27464.1_2, PK27464.1_3, PK27465.1, PK27469.1_2, PK27471.1, PK27472.1, PK27480.1_3, PK27486.1, PK27487.1, PK27491.1_3, PK27491.1_4, PK27493.1, PK27496.1_2, PK27497.1,
PK27498.1_2, PK27498.1_3, PK27510.1, PK27517.1, PK27518.1, PK27525.1, PK27531.1, PK27538.1_2, PK27538.1_3, PK27544.1, PK27550.2_5, PK27551.1_2, PK27551.1_3, PK27561.1_3, PK27574.1_3, PK27577.1, PK27580.1, PK27580.1_2, PK27580.1_4, PK27585.1, PK27592.1_2, PK27593.1_2, PK27602.1_2, PK27606.1_5, PK27607.1_2,
PK27607.1_3, PK27616.1, PK27616.1_2, PK27619.1, PK27619.1_2, PK27623.1, PK27627.1, PK27634.1, PK27640.1, PK27642.1, PK27642.1_2, PK27646.1, PK27650.1_2, PK27654.1, PK27662.1, PK27662.1_2, PK27662.2, PK27662.2_2, PK27668.1_3, PK27671.1, PK27675.1, PK27675.1_2, PK27678.1, PK27686.1, PK27688.1_2,
PK27689.1, PK27690.1, PK27693.1_2, PK27693.1_3, PK27696.1, PK27699.1, PK27721.1, PK27722.1, PK27731.1_2, PK27731.1_3, PK27732.1, PK27739.1, PK27750.1_2, PK27750.1_3, PK27751.1, PK27753.1_2, PK27754.1, PK27754.1_2, PK27761.1, PK27768.1, PK27768.1_2, PK27774.1, PK27777.1_2, PK27779.1, PK27781.1,
PK27797.1, PK27798.1, PK27798.1_2, PK27803.1, PK27804.1, PK27824.1, PK27848.1, PK27854.1, PK27855.1_4, PK27861.1, PK27862.1, PK27877.1, PK27880.1, PK27883.1_2, PK27883.1_3, PK27895.1, PK27895.1_2, PK27896.1, PK27900.1, PK27907.1, PK27907.1_3, PK27908.1, PK27908.1_2, PK27908.1_3, PK27915.1,
PK27919.1, PK27922.1, PK27934.1_2, PK27934.1_3, PK27935.1, PK27951.1, PK27952.1, PK27961.1, PK27962.1_2, PK27964.1, PK27977.1_4, PK27989.1, PK27998.1, PK27998.1_2, PK27999.1, PK28000.1_3, PK28000.1_4, PK28000.1_5, PK28006.1_3, PK28011.1, PK28027.1, PK28027.1_2, PK28029.1, PK28034.1, PK28036.1,
PK28040.1, PK28040.1_2, PK28052.1, PK28054.1, PK28057.1, PK28057.1_2, PK28064.1, PK28067.1_2, PK28079.1, PK28082.1, PK28089.1, PK28089.1_2, PK28094.1, PK28098.1_3, PK28098.1_4, PK28103.1, PK28105.1, PK28105.1_2, PK28108.1, PK28123.1_3, PK28126.1, PK28126.1_3, PK28138.1, PK28142.1_2, PK28149.1,
PK28158.1, PK28158.1_2, PK28164.1_2, PK28164.1_3, PK28164.1_4, PK28167.1, PK28169.1, PK28169.1_2, PK28169.1_3, PK28169.1_4, PK28169.1_5, PK28169.1_6, PK28169.1_7, PK28169.1_8, PK28169.1_9, PK28171.1, PK28171.1_2, PK28183.1, PK28190.1, PK28192.1_2, PK28192.1_3, PK28195.1_5, PK28216.1_3, PK28216.1_4, PK28225.1_2,
PK28225.1_3, PK28228.1_3, PK28234.1, PK28234.1_2, PK28235.1_2, PK28240.1_2, PK28248.1, PK28258.1_2, PK28258.1_3, PK28259.1_2, PK28260.1, PK28260.1_2, PK28273.1_6, PK28287.1, PK28293.1_2, PK28294.1, PK28295.1, PK28296.1, PK28300.1, PK28308.1, PK28316.1, PK28317.1, PK28332.1, PK28332.1_2, PK28333.1,
PK28333.1_2, PK28336.1, PK28339.2, PK28339.3, PK28339.4, PK28339.4_2, PK28348.1, PK28350.1, PK28352.1, PK28352.1_2, PK28353.1, PK28358.1_3, PK28378.1, PK28380.1, PK28384.1, PK28388.1, PK28390.1, PK28391.1, PK28391.1_4, PK28393.1, PK28394.1, PK28395.1, PK28395.1_2, PK28408.1, PK28409.1,
PK28412.1_4, PK28414.1, PK28418.1_2, PK28418.1_21, PK28418.1_29, PK28418.1_34, PK28418.1_46, PK28418.1_8, PK28430.1, PK28432.1_2, PK28445.1, PK28455.1, PK28456.1, PK28458.1, PK28467.1, PK28477.1, PK28477.1_2, PK28481.1_3, PK28486.1, PK28486.1_2, PK28487.1, PK28496.1, PK28506.1_2, PK28513.1_5, PK28513.1_7,
PK28522.1, PK28524.1, PK28535.1, PK28537.1, PK28545.1, PK28546.1_2, PK28547.1, PK28547.1_4, PK28550.1, PK28551.1, PK28553.1_5, PK28554.1, PK28561.1_6, PK28564.1, PK28567.1_2, PK28568.1, PK28570.1, PK28571.1, PK28575.1, PK28582.1, PK28582.1_2, PK28582.1_3, PK28583.1, PK28585.1_3, PK28595.1,
PK28597.1, PK28612.1_2, PK28619.1, PK28619.1_3, PK28619.1_4, PK28621.1_4, PK28621.1_5, PK28626.1, PK28626.1_2, PK28630.1_2, PK28631.1, PK28646.1, PK28646.1_2, PK28649.1, PK28649.1_2, PK28655.1, PK28662.1, PK28676.1_2, PK28683.1_2, PK28687.1_4, PK28688.1_3, PK28692.1, PK28692.1_2, PK28700.1_2, PK28709.1,
PK28709.1_2, PK28713.1_4, PK28715.1, PK28717.1, PK28728.1_2, PK28731.1_4, PK28731.1_5, PK28735.1, PK28743.1, PK28744.1_2, PK28744.1_3, PK28748.1, PK28748.1_2, PK28755.1_3, PK28755.1_4, PK28755.1_5, PK28761.1, PK28761.1_3, PK28763.1, PK28766.1, PK28767.1_4, PK28767.1_5, PK28769.1, PK28775.1_2, PK28775.1_3,
PK28776.1, PK28776.1_2, PK28778.1_3, PK28780.1_2, PK28781.1, PK28781.1_2, PK28782.1, PK28783.1_3, PK28788.1_2, PK28792.1, PK28797.1, PK28800.1, PK28803.1, PK28805.1_2, PK28805.1_4, PK28821.1, PK28827.1, PK28827.1_2, PK28828.1, PK28829.1, PK28830.1, PK28830.1_2, PK28838.1, PK28838.1_2, PK28843.1_4,
PK28858.1, PK28858.1_2, PK28866.1, PK28879.1, PK28889.1, PK28890.1, PK28914.1_3, PK28915.1, PK28918.1, PK28919.1, PK28919.1_2, PK28921.1, PK28927.1_2, PK28928.1_2, PK28930.1, PK28930.1_2, PK28931.1, PK28931.1_2, PK28934.1_2, PK28945.1, PK28945.1_2, PK28947.1, PK28949.1, PK28949.1_2, PK28962.1,
PK28968.1, PK28968.1_2, PK28975.1, PK28979.1, PK28979.1_2, PK28980.1, PK28989.1_4, PK28990.1, PK28996.1, PK28996.1_2, PK28998.1, PK29003.1_2, PK29004.1, PK29004.1_2, PK29011.1, PK29012.1, PK29013.1, PK29017.1, PK29027.1_2, PK29029.1, PK29032.1, PK29032.1_2, PK29032.1_3, PK29036.1_4, PK29041.1,
PK29052.1, PK29054.1, PK29054.1_2, PK29056.1, PK29059.1, PK29059.1_2, PK29070.1, PK29070.1_2, PK29074.1, PK29081.1, PK29081.1_2, PK29094.1, PK29098.1_3, PK29103.1, PK29106.1, PK29108.1, PK29115.1, PK29118.1_2, PK29130.1, PK29161.1, PK29166.1, PK29166.1_3, PK29168.1_2, PK29168.1_3, PK29171.1,
PK29171.1_2, PK29174.1, PK29179.1, PK29184.1, PK29188.1, PK29188.1_2, PK29197.1_2, PK29201.1, PK29202.1, PK29205.1, PK29222.1, PK29222.1_2, PK29224.1, PK29240.1, PK29241.1, PK29245.1_2, PK29245.1_3, PK29252.1, PK29256.1, PK29257.1, PK29270.1, PK29271.1, PK29275.1, PK29275.1_2, PK29278.1,
PK29283.1_2, PK29286.1, PK29301.1, PK29306.1_2, PK29307.1, PK29310.1_2, PK29315.1, PK29320.1, PK29323.1, PK29325.1, PK29327.1, PK29327.1_3, PK29328.1_2, PK29331.1, PK29331.1_3, PK29337.1, PK29337.1_2, PK29340.1, PK29358.1, PK29358.1_3, PK29358.1_4, PK29362.1, PK29362.1_2, PK29365.1, PK29366.1,
PK29372.1_2, PK29372.1_3, PK29377.1, PK29377.1_2, PK29377.1_3, PK29380.1_2, PK29384.1, PK29384.1_2, PK29384.1_3, PK29386.1, PK29388.1, PK29389.1_3, PK29402.1, PK29403.1, PK29420.1, PK29420.1_2, PK29424.1_3, PK29427.1_4, PK29431.1, PK29433.1, PK29434.1_2, PK29434.1_3, PK29439.1, PK29439.1_3, PK29445.1,
PK29453.1, PK29454.1_4, PK29456.1, PK29456.1_2, PK29456.1_3, PK29456.1_6, PK29458.1, PK29459.1_2, PK29460.1, PK29474.1, PK29490.1, PK29494.1, PK29496.1, PK29509.1_2, PK29517.1, PK29518.1, PK29518.3, PK29518.3_2, PK29518.4_2, PK29520.1, PK29525.1, PK29530.1, PK29534.1, PK29535.1, PK29539.1,
PK29539.1_2, PK29547.1, PK29549.1, PK29550.1, PK29559.1, PK29565.1, PK29573.1, PK29574.1, PK29576.1, PK29577.1, PK29579.1_2, PK29581.1, PK29582.1, PK29585.1_3, PK29587.1, PK29587.1_2, PK29589.1, PK29589.1_2, PK29594.1_4, PK29601.1_4, PK29602.1, PK29603.1_2, PK29603.1_3, PK29611.1, PK29614.1_4,
PK29619.1, PK29619.1_2, PK29624.1_5, PK29624.1_6, PK29629.1, PK29646.1, PK29653.1, PK29658.1, PK29662.1_2, PK29665.1_4, PK29666.1, PK29672.1, PK29672.1_2, PK29674.1, PK29677.1_2, PK29679.1_3, PK29685.1_2, PK29688.1, PK29688.1_2, PK29702.1, PK29711.1, PK29712.1, PK29716.1_2, PK29716.1_3, PK29716.1_4,
PK29716.1_5, PK29720.1, PK29741.1, PK29744.1, PK29747.1, PK29749.1, PK29756.1, PK29775.1, PK29780.1_2, PK29797.1, PK29799.1_3, PK29800.1_2, PK29803.1, PK29828.1, PK29830.1, PK29830.1_2, PK29833.1, PK29833.1_2, PK29833.1_3, PK29834.1, PK29837.1, PK29838.1_2, PK29856.1, PK29856.1_2, PK29871.1,
PK29876.1, PK29877.1

Regulon: PK25034.1 targets
